A KEGG organism pathway
Organism: Salvelinus sp. IW2-2015 (Arctic char) (Eukaryotes > Animals > Fishes > other Teleostei)
The steps and any description are KEGG's general ones. This genome's genes are matched to them by orthology.

[Genes]
- get3 (112075972): LOW QUALITY PROTEIN: ATPase ASNA1 [K01551; EC 7.3.2.7, 7.3.-.-]
- srp19 (111961301): signal recognition particle subunit SRP19 [K03105]
- 111963463: signal recognition particle 54 kDa protein [K03106; EC 3.6.5.4]
- 111968506: signal recognition particle 54 kDa protein isoform X1 [K03106; EC 3.6.5.4]
- 111965790: signal recognition particle subunit SRP72 [K03108]
- srp72 (111967544): signal recognition particle subunit SRP72 [K03108]
- oxa1l (111953325): mitochondrial inner membrane protein OXA1L [K03217]
- 111979821: protein transport protein Sec61 subunit gamma [K07342]
- 112080815: protein transport protein Sec61 subunit gamma [K07342]
- sec61b (112079888): protein transport protein SEC61 subunit beta [K09481]
- 111961598: LOW QUALITY PROTEIN: 78 kDa glucose-regulated protein-like [K09490; EC 5.6.1.10]
- 111964030: 78 kDa glucose-regulated protein [K09490; EC 5.6.1.10]
- sec63 (111958608): translocation protein SEC63 [K09540]
- immp2l (111952461): mitochondrial inner membrane protease subunit 2 [K09648; EC 3.4.21.-]
- 111979015: translocation protein SEC62 [K12275]
- 111968101: signal peptidase complex subunit 1 [K12946; EC 3.4.-.-]
- spcs1 (111969971): signal peptidase complex subunit 1 [K12946; EC 3.4.-.-]
- spcs2 (111949546): probable signal peptidase complex subunit 2 [K12947; EC 3.4.-.-]
- spcs3 (111958470): signal peptidase complex subunit 3 [K12948; EC 3.4.-.-]
- 111971322: signal peptidase complex subunit 3 [K12948; EC 3.4.-.-]
- 112068320: signal peptidase complex catalytic subunit SEC11A-like [K13280; EC 3.4.21.89]
- 112075213: signal peptidase complex catalytic subunit SEC11A [K13280; EC 3.4.21.89]
- 111975951: LOW QUALITY PROTEIN: small glutamine-rich tetratricopeptide repeat-containing protein alpha-like [K16365]
- 111967729: Golgi to ER traffic protein 4 homolog [K23387]
- get4 (111978097): Golgi to ER traffic protein 4 homolog [K23387]
- ubl4a (111957489): ubiquitin-like protein 4A-B [K23388]
- 111975139: ubiquitin-like protein 4A-A [K23388]
- 111955023: LOW QUALITY PROTEIN: large proline-rich protein BAG6-like [K23390]
- 111956131: large proline-rich protein BAG6-like isoform X1 [K23390]
- bag6 (111958785): large proline-rich protein BAG6 isoform X1 [K23390]
- 111965158: large proline-rich protein BAG6 isoform X1 [K23390]
- 111974300: transmembrane protein 208 [K27164]

The pathway described above: Protein export - Salvelinus sp. IW2-2015 (Arctic char)
KEGG pathway salp03060
Class: Genetic Information Processing > Folding, sorting and degradation
